A KEGG organism pathway
Organism: Phototrophicus methaneseepsis (Prokaryotes > Bacteria > Chloroflexota > Phototrophicus)
The steps and any description are KEGG's general ones. This genome's genes are matched to them by orthology.

Reactions:
- Taurine => 5-L-Glutamyl-taurine. (5-L-Glutamyl)-peptide + Taurine <=> Peptide + 5-L-Glutamyl-taurine (R01687, EC 2.3.2.2). Catalysed by gamma-glutamyltranspeptidase / glutathione hydrolase: ggt (G4Y79_09795).
- L-Alanine <=> Pyruvate. L-Alanine + NAD+ + H2O <=> Pyruvate + Ammonia + NADH + H+ (R00396, EC 1.4.1.1). Catalysed by alanine dehydrogenase: ald (G4Y79_10275).

The pathway described above: Taurine and hypotaurine metabolism - Phototrophicus methaneseepsis
KEGG pathway pmet00430
Class: Metabolism > Metabolism of other amino acids
